Glycine biosynthesis in Arminella tubonensis

Class: Amino-acid biosynthesis. Proteins placed by automatic annotation (unreviewed entries).

Sub-pathway: glycine from L-serine
Step 1 of 1: glycine hydroxymethyltransferase (EC 2.1.2.1). Genes: glyA (CPY51_01315, A0A2W4CW74)
  (6R)-5,10-methylene-5,6,7,8-tetrahydrofolate + glycine + H2O = (6S)-5,6,7,8-tetrahydrofolate + L-serine [RHEA:15481]
